A KEGG organism pathway
Organism: Desulforamulus ferrireducens (Prokaryotes > Bacteria > Clostridia > Desulforamulus)
Genes are placed on KEGG's reference pathway by orthology. The organism may not use every step.

Reaction sequence 1
1. D-Mannose => D-Mannose 6-phosphate. ATP + D-Mannose <=> ADP + D-Mannose 6-phosphate (R01326, EC 2.7.1.1). Catalysed by hexokinase: B0537_06895.
2. D-Mannose 6-phosphate <=> D-Mannose 1-phosphate (R01818, EC 5.4.2.8). Catalysed by mannose-1-phosphate guanylyltransferase / phosphomannomutase: B0537_12105.
3. D-Mannose 1-phosphate => GDP-mannose. GTP + D-Mannose 1-phosphate <=> Diphosphate + GDP-mannose (R00885, EC 2.7.7.13). Catalysed by mannose-1-phosphate guanylyltransferase / phosphomannomutase: B0537_12105.

Further reactions
D-Fructose => D-Fructose 6-phosphate. ATP + D-Fructose <=> ADP + D-Fructose 6-phosphate (R00760, EC 2.7.1.1). Catalysed by hexokinase: B0537_06895.
D-Fructose 6-phosphate => D-Fructose 1,6-bisphosphate. ATP + D-Fructose 6-phosphate <=> ADP + D-Fructose 1,6-bisphosphate (R00756, EC 2.7.1.11). Catalysed by 6-phosphofructokinase 1: B0537_12000; ATP-dependent phosphofructokinase / diphosphate-dependent phosphofructokinase: B0537_08790.
D-Fructose 1,6-bisphosphate => D-Fructose 6-phosphate. D-Fructose 1,6-bisphosphate + H2O <=> D-Fructose 6-phosphate + Orthophosphate (R00762, EC 3.1.3.11). Catalysed by fructose-1,6-bisphosphatase II: B0537_06450.
D-Fructose 6-phosphate <=> D-Fructose 1,6-bisphosphate. Diphosphate + D-Fructose 6-phosphate <=> Orthophosphate + D-Fructose 1,6-bisphosphate (R00764, EC 2.7.1.90). Catalysed by ATP-dependent phosphofructokinase / diphosphate-dependent phosphofructokinase: B0537_08790.
D-Fructose 1,6-bisphosphate <=> D-Glyceraldehyde 3-phosphate. D-Fructose 1,6-bisphosphate <=> Glycerone phosphate + D-Glyceraldehyde 3-phosphate (R01068, EC 4.1.2.13). Catalysed by fructose-bisphosphate aldolase, class II: B0537_15790.
D-Glyceraldehyde 3-phosphate <=> Glycerone phosphate (R01015, EC 5.3.1.1). Catalysed by triosephosphate isomerase (TIM): B0537_08695, B0537_15135.
D-Fructose 1-phosphate <=> Glycerone phosphate + D-Glyceraldehyde (R02568, EC 4.1.2.13). Catalysed by fructose-bisphosphate aldolase, class II: B0537_15790.
1,4-beta-D-Mannan => D-Mannose. 1,4-beta-D-Mannan + (n-1) H2O <=> n D-Mannose (R01332, EC 3.2.1.78). Catalysed by mannan endo-1,4-beta-mannosidase: B0537_15285.
L-Fuculose 1-phosphate => (S)-Lactaldehyde + Glycerone phosphate. L-Fuculose 1-phosphate <=> Glycerone phosphate + (S)-Lactaldehyde (R02262, EC 4.1.2.17). Catalysed by L-fuculose-phosphate aldolase: B0537_10310.
D-Allose 6-phosphate <=> D-Allulose 6-phosphate (R09030, EC 5.3.1.6). Catalysed by ribose 5-phosphate isomerase B: B0537_15720.

Name of this pathway: Fructose and mannose metabolism - Desulforamulus ferrireducens
KEGG pathway dfg00051
Class: Metabolism > Carbohydrate metabolism

Modules complete in this genome
GDP-Man biosynthesis, Man => GDP-Man (M01015)
